Organism: Triticum dicoccoides
Source: MapMan bin assignment (PLAZA 5.0)

Genes assigned to this bin (4):
LOC119337109, TRIDC6AG014010, TRIDC6BG019490, LOC119328648

MapMan bin: Coenzyme metabolism > tetrapyrrol biosynthesis > uroporphyrinogen III formation > porphobilinogen synthase
Identifier: 7.12.2.1
Parent bin: Coenzyme metabolism > tetrapyrrol biosynthesis > uroporphyrinogen III formation
